Organism: Solanum tuberosum
Source: MapMan bin assignment (Mercator4 v7, UniTato)

Genes assigned to this bin (2):
- Soltu.DM.07G022380
- Soltu.DM.08G028630

MapMan bin: Protein biosynthesis > organellar translation machinery > translation initiation > initiation factor *(IF-2)
Identifier: 17.6.4.3
Parent bin: Protein biosynthesis > organellar translation machinery > translation initiation
